Gut microbiome atlas model msp_1428: Amino sugar and nucleotide sugar metabolism
Organism: unclassified Lachnospiraceae (metagenomic species pangenome msp_1428)
11 reactions.
The model file names no subsystems; reactions are grouped by the subsystem or pathway that their identifiers have in BiGG, VMH, KEGG or MetaCyc, so a group may be only a fragment of its pathway.

- H2O + N-Acetyl-D-glucosamine 6-phosphate -> Acetate + D-Glucosamine phosphate in the cytosol. N-Acetyl-D-glucosamine-6-phosphate amidohydrolase (EC 3.5.1.25), no gene assigned.
- H2O + D-Glucosamine phosphate <-> NH3 + D-fructose-6-phosphate in the cytosol. D-Glucosamine-6-phosphate ketol-isomerase(deaminating) (EC 3.5.99.6), no gene assigned.
- D-Glucosamine1-phosphate <-> D-Glucosamine phosphate in the cytosol. D-Glucosamine 1-phosphate 1,6-phosphomutase (EC 5.4.2.10, 5.4.2.2), no gene assigned.
- NADH + H+ + CDP-4-dehydro-6-deoxy-D-glucose -> H2O + NAD + CDP-4-dehydro-3,6-dideoxy-D-glucose in the cytosol. CDP-4-dehydro-3,6-dideoxy-D-glucose:NAD+ 3-oxydoreductase (EC 1.17.1.1), no gene assigned.
- NADPH + H+ + CDP-4-dehydro-6-deoxy-D-glucose -> H2O + NADP + CDP-4-dehydro-3,6-dideoxy-D-glucose in the cytosol. CDP-4-dehydro-3,6-dideoxy-D-glucose:NADP+ 3-oxydoreductase (EC 1.17.1.1), no gene assigned.
- Acetyl-CoA + D-Glucosamine1-phosphate -> CoA + H+ + N-Acetyl-D-glucosamine1-phosphate in the cytosol. Acetyl-CoA:D-glucosamine-1-phosphate N-acetyltransferase (EC 2.3.1.157, 2.3.1.4), no gene assigned.
- UTP + N-Acetyl-D-glucosamine1-phosphate <-> PPi + UDP-N-acetylglucosamine in the cytosol. UTP:N-acetyl-alpha-D-glucosamine-1-phosphate uridylyltransferase (EC 2.7.7.23), no gene assigned.
- UDP-N-acetylglucosamine + Phosphoenolpyruvate <-> Phosphate + H+ + UDP-N-acetylglucosamine enolpyruvate in the cytosol. Phosphoenolpyruvate:UDP-N-acetyl-D-glucosamine (EC 2.5.1.7), no gene assigned.
- NADPH + H+ + UDP-N-acetylglucosamine enolpyruvate -> NADP + UDP-MurNAc in the cytosol. UDP-N-acetylmuramate:NADP+ oxidoreductase (EC 1.1.1.158), no gene assigned.
- 2-Oxoglutarate + UDP-L-Ara4N -> L-Glutamate + UDP-L-Ara4O in the cytosol. rxn07474 (EC 2.6.1.-), no gene assigned.
- Undecaprenylphosphate + UDP-L-Ara4FN <-> UDP + Undecaprenyl phosphate alpha-L-Ara4FN in the cytosol. rxn07476 (EC 2.7.8.-), no gene assigned.